Fatty acid beta-oxidation in Leifsonia tongyongensis

Class: Lipid metabolism. Proteins placed by automatic annotation (unreviewed entries).

Member: 3-hydroxyacyl-CoA dehydrogenase (EC 1.1.1.35). Genes: G3T36_10770 (A0A6L9XYL7)
  a (3S)-3-hydroxyacyl-CoA + NAD(+) = a 3-oxoacyl-CoA + NADH + H(+) [RHEA:22432]
